Pentose phosphate pathway in Aquicella lusitana

Class: Carbohydrate degradation. Proteins placed by automatic annotation (unreviewed entries).

Sub-pathway: D-ribose 5-phosphate from D-ribulose 5-phosphate (non-oxidative stage)
Step 1 of 1: ribose-5-phosphate isomerase (EC 5.3.1.6). Genes: rpiA (C8D86_10296, A0A370GYD4)
  aldehydo-D-ribose 5-phosphate = D-ribulose 5-phosphate [RHEA:14657]
